Cytoskeleton organisation > microfilament network > myosin microfilament-based motor protein activities > myosin adaptor protein (MadB)
Manihot esculenta, MapMan bin assignment (MapMan store resource 540)

Identifier: 20.2.4.5
Parent bin: Cytoskeleton organisation > microfilament network > myosin microfilament-based motor protein activities

Genes assigned to this bin (4):
manes.s086400, LOC110600140, LOC110603585, LOC110617630
